Methionine biosynthesis in Winogradskyella PG-2

Genome GCF_000828715.1 (Bacteroidota); 7 of 10 orthologous groups present.

- ThrA, Homoserine dehydrogenase (COG0460; EC 1.1.1.3): WPG_RS16135 (WP_045474574.1, 823 aa)
  (1) L-homoserine + NAD(+) = L-aspartate 4-semialdehyde + NADH + H(+). (2) L-homoserine + NADP(+) = L-aspartate 4-semialdehyde + NADPH + H(+)
- MetC, Cystathionine gamma-synthase (COG0626; EC 2.5.1.48): WPG_RS02745 (WP_045469068.1, 614 aa), WPG_RS03625 (WP_045469471.1, 389 aa), WPG_RS07480 (WP_045470952.1, 379 aa), WPG_RS13275 (WP_045473561.1, 384 aa), WPG_RS16710 (WP_045474802.1, 405 aa)
  O-succinyl-L-homoserine + L-cysteine = L,L-cystathionine + succinate + H(+)
- MET2, Homoserine O-acetyltransferase (COG2021; EC 2.3.1.31): WPG_RS09015 (WP_045471533.1, 335 aa)
  L-homoserine + acetyl-CoA = O-acetyl-L-homoserine + CoA
- MET17, O-acetylhomoserine sulfhydrylase (COG2873; EC 2.5.1.49): WPG_RS09020 (WP_045471535.1, 432 aa)
  O-acetyl-L-homoserine + methanethiol = L-methionine + acetate + H(+)
- MetH1, Methionine synthase I (cobalamin-dependent), methyltransferase domain (COG0646; EC 2.1.1.13): WPG_RS05050 (WP_045470130.1, 335 aa)
  (6S)-5-methyl-5,6,7,8-tetrahydrofolate + L-homocysteine = (6S)-5,6,7,8-tetrahydrofolate + L-methionine
- MetH2, Methionine synthase I, cobalamin-binding domain (COG1410; EC 2.1.1.13): WPG_RS05060 (WP_052471155.1, 892 aa)
  (6S)-5-methyl-5,6,7,8-tetrahydrofolate + L-homocysteine = (6S)-5,6,7,8-tetrahydrofolate + L-methionine
- MetK, S-adenosylmethionine synthetase (COG0192; EC 2.5.1.6): WPG_RS03630 (WP_045469473.1, 417 aa)
  L-methionine + ATP + H2O = S-adenosyl-L-methionine + phosphate + diphosphate
Not found in this genome: MetA (COG1897), MetE (COG0620), MetK2 (COG1812)
